Cadherin signaling - Sander lucioperca (pikeperch)
KEGG pathway sluc04519
Organism: Sander lucioperca (pikeperch) (Eukaryotes > Animals > Fishes > other Teleostei)
The steps and any description are KEGG's general ones. This genome's genes are matched to them by orthology.

Interactions and regulation (reference wiring, genes placed by orthology):
Key: -> activation, -| inhibition, => induced expression, =| repressed expression, --- binding, -+- dissociation, ..> indirect effect, -/- lost interaction, ... state change.
the complex of wasf1 + abi2b/116046595 [ABI2] + brk1 + nckap1l/nckap1 + cyfip2/cyfip1 -> arpc5b group (arpc5b, arpc4, arpc3, arpc1a, arpc1b, arpc2, 116043988 [ARPC5], 116035524 [ARPC4], zgc:86896, 116035670 [ACTR3], 116044500 [ACTR3], 116057840 [ACTR3], zgc:101810, 116059209 [ACTR2], 116061799 [ACTR2])
arpc5b group -> actb1/actb2/116056614 [ACTB_G1]
wnt16 group (wnt16, wnt4b, wnt4, wnt1, wnt3a, wnt3, wnt5b, wnt5a, wnt6b, wnt7bb, wnt7ba, wnt7aa, wnt7ab, wnt10a, wnt10b, wnt11, wnt9a, wnt9b, 116052078 [WNT8]) -> the complex of lrp6/lrp5 + fzd9b group (fzd9b, fzd10, fzd2, fzd5, fzd8a, fzd3a, fzd3b, fzd1, fzd4, 116044925 [FZD5_8], 116037739 [FZD1_7], 116055645 [FZD1_7], 116066527 [FZD6])
the complex of lrp6/lrp5 + fzd9b group -> 116037244 [DVL]/116043528 [DVL]/116052955 [DVL]
116037244 [DVL]/116043528 [DVL]/116052955 [DVL] -| the complex of gsk3ba + axin1 group (axin1, axin2, 116042628 [AXIN1], 116039597 [AXIN2]) + apc/apc2
cdh2 group (cdh2, cdh4, cdh5, cdh10a, cdh11, cdh13, cdh15, cdh16, cdh17, cdh26.1, cdh23, 116058778 [CDH2], 116061976 [CDH4], 116062286 [CDH7], 116040056 [CDH18], 116040054 [CDH20], 116061977 [CDH26], 116051403 [CDH22], 116041154 [CDH1], 116047882 [CDH1], 116047883 [CDH1]) -+- ctnnd1 group (ctnnd1, ctnnd2b, ctnnd2a, 116052424 [CTNND1]); ctnnb1/116066918 [CTNNB1]
ctnnd1 group -> vav2
ctnnd1 group -| rhoab group (rhoab, rhoca, rhoaa, 116038421 [RHOA], 116041618 [RHOA])
vav2 -> cdc42l group (cdc42l, cdc42, 116043633 [CDC42], 116046410 [CDC42]); rac2 group (rac2, rac3b, 116044236 [RAC1], 116059713 [RAC1])
rhoab group -> rock1/rock2a/116066412 [ROCK2]
rock1/rock2a/116066412 [ROCK2] -> ikbkb group (ikbkb, ikbkg, 116053123 [IKBKA], 116060936 [IKBKA]) (indirect effect)
ikbkb group -> nfkbiab/116041969 [NFKBIA] (phosphorylation)
nfkbiab/116041969 [NFKBIA] -+- the complex of nfkb1 + rela
ctnnb1/116066918 [CTNNB1] -> ctnnb1/116066918 [CTNNB1] (indirect effect)
ctnnb1/116066918 [CTNNB1] -+- ctnna2/ctnna1
ctnnb1/116066918 [CTNNB1] -> the complex of lef1 group (lef1, tcf7, tcf7l2, tcf7l1b, 118493643 [TCF7], 116041786 [TCF7L1]) + crebbpa group (crebbpa, ep300a, crebbpb, ep300b)
ctnna2/ctnna1 -| ikbkb group
gsk3ba -| ctnnb1/116066918 [CTNNB1] (phosphorylation)
116052474 [PCDHA]/116064783 [PCDHA] -| ptk2bb/116044716 [PTK2B]; ptk2aa/116049241 [PTK2]
ptk2bb/116044716 [PTK2B] -| rac2 group
ptk2bb/116044716 [PTK2B] -| gsk3ba (phosphorylation)
rac2 group -> wasf1
axin1 group -> the complex of gsk3ba + apc/apc2 + csnk1a1
ppp1r1b/116061327 [PPP1R1B] -| ppp1cc group (ppp1cc, ppp1cab, ppp1caa, 116036060 [PPP1C], 116057556 [PPP1C], 116066279 [PPP1C])
cdh2 group --- ctnnb1/116066918 [CTNNB1]; jupa/116052928 [JUP]; ctnnd1 group
cdh2 group -> egfra/erbb2/116056499 [EGFR]; fgfr1a/116041780 [FGFR1]/116050702 [FGFR1]; met; flt4/kdr; igf1ra/116057296 [IGF1R]; pdgfra/pdgfrb/116062368 [PDGFRB]
ctnnd1 group -> arhgap35a/arhgap35b
arhgap35a/arhgap35b -| rhoab group
jupa/116052928 [JUP] --- ctnna2/ctnna1
ctnna2/ctnna1 --- ajuba/limd1a/116037556 [AJUBA]; actb1/actb2/116056614 [ACTB_G1]; fmn1 group (fmn1, afdna, lima1a, tjp1a, tjp1b, actn4, actn1, 116035717 [FMN1], 116057291 [AF6], 116066149 [LIMA1], 116052919 [VCL], 116061149 [VCL])
ctnna2/ctnna1 -> the complex of wwc1 + nf2b/nf2a
ajuba/limd1a/116037556 [AJUBA] -> the complex of tead3a group (tead3a, tead1b, 116038760 [TEAD], 116048684 [TEAD], 116051459 [TEAD]) + yap1/116064884 [YAP1] (indirect effect)
ajuba/limd1a/116037556 [AJUBA] -| the complex of lats2/lats1 + mob1a/116062891 [MOB1]
the complex of lats2/lats1 + mob1a/116062891 [MOB1] -| the complex of tead3a group + yap1/116064884 [YAP1] (phosphorylation)
fmn1 group --- actb1/actb2/116056614 [ACTB_G1]
ctnnb1/116066918 [CTNNB1] --- ctnna2/ctnna1
wwc1 -> the complex of lats2/lats1 + mob1a/116062891 [MOB1]
nf2b/nf2a -> the complex of sav1 + stk3
the complex of sav1 + stk3 -> lats2/lats1 (phosphorylation)
pcdh7a group (pcdh7a, pcdh7b, pcdh11, pcdh20, pcdh20l, pcdh1a, 116054717 [PCDHD1], 116062401 [PCDHD1]) -| ppp1cc group; ctnnb1/116066918 [CTNNB1]
pcdh18b group (pcdh18b, pcdh10a, pcdh18a, pcdh8.2, pcdh8.1, pcdh19, pcdh17, pcdh12, pcdh10b, 116047631 [PCDH12_17_18], si:ch73-233f7.1, 116055094 [PCDH12_17_18], 116064991 [PCDH12_17_18]) -> the complex of gsk3ba + apc/apc2 + csnk1a1 (indirect effect)
pcdh18b group -> taok3b group (taok3b, taok1a, taok3a, taok2a, taok2b, 116036953 [TAO])
pcdh18b group --- cdh2/cdh11/116058778 [CDH2]
mapk12a group (mapk12a, mapk14a, mapk13, mapk11, mapk14b, zgc:171775, 116054783 [P38]) -> the complex of cdh2/116058778 [CDH2] + pcdh18b group + taok3b group
egfra/erbb2/116056499 [EGFR] -> rras group (rras, rras2, mrasa, kras, 116038742 [HRAS], zgc:55558) (indirect effect)
rras group -> raf1a
raf1a -> map2k1/map2k2b/map2k2a (phosphorylation)
map2k1/map2k2b/map2k2a -> mapk1/mapk3 (phosphorylation)
pcdh18b group --- cdh2/116058778 [CDH2]; the complex of wasf1 + abi2b/116046595 [ABI2] + brk1 + nckap1l/nckap1 + cyfip2/cyfip1
the complex of wasf1 + abi2b/116046595 [ABI2] + brk1 + nckap1l/nckap1 + cyfip2/cyfip1 -> arpc5b group
actb1/actb2/116056614 [ACTB_G1] -> cdh2/116058778 [CDH2]; gabrr2a group (gabrr2a, gabra4, gabra1, gabra6b, gabra5, gabra3, gabra6a, gabra2a, gabrb3, gabrb2a, gabrb1, gabrd, gabrg2, gabrg1, gabrzb, gabrb4, 116036608 [GABRA], 116044434 [GABRA], 116044433 [GABRB], 116052760 [GABRB], 116044684 [GABRG], 116057023 [GABRG]) (indirect effect)
pcdh18b group --- gabrr2a group
erbin -| shoc2
shoc2 -> rras group
pkp1b/pkp1a -| the complex of ywhaz group (ywhaz, ywhaba, ywhae1, ywhag2, ywhag1, 116035636 [YWHAB_Q_Z], 116062211 [YWHAB_Q_Z], 116066583 [YWHAB_Q_Z], 116056030 [YWHAE]) + yap1/116064884 [YAP1]
pkp2 -> yap1/116064884 [YAP1] (indirect effect)
cdh23 --- ush1c/ush1ga/116061199 [USH1G]
ush1c/ush1ga/116061199 [USH1G] --- myo1hb group (myo1hb, myo1b, myo1g, myo1f, myo1ha, myo1eb, myo1d, myo1ca, myo1ea, myo7aa, myo7ab, 116038869 [MYO1])
wnt16 group -> the complex of lrp6/lrp5 + fzd9b group
the complex of lrp6/lrp5 + fzd9b group -> ctnnb1/116066918 [CTNNB1] (indirect effect)
ctnnb1/116066918 [CTNNB1] -> the complex of lef1 group + crebbpa group
the complex of dsg2.1/116046050 [DSG2] + dsc2l --- the complex of pkp3a group (pkp3a, pkp1b, pkp1a, pkp2, 116067386 [PKP3]) + 116046044 [DSP] + jupa/116052928 [JUP]
the complex of dsg2.1/116046050 [DSG2] + dsc2l -> gja1b/116065101 [GJA1]; scn3b group (scn3b, scn1ba, scn2b, scn4bb, 116047164 [SCN1B], 116047165 [SCN1B], si:ch211-225p5.8, 116045540 [SCN4B], 116055048 [SCN5A]) (indirect effect)
the complex of pkp3a group + 116046044 [DSP] + jupa/116052928 [JUP] --- krt18a.1 group (krt18a.1, krt94, krt1-c5, krt8, desmb, desma, vimr2, si:ch211-243g18.2, 116039638 [KRT1], 116040720 [KRT1], 116042621 [KRT1], 116042622 [KRT1], 116042623 [KRT1], 116042624 [KRT1], 116042625 [KRT1], 116044449 [KRT1], 116049981 [KRT1], 116049982 [KRT1], 116049983 [KRT1], 116049985 [KRT1], 116049986 [KRT1], 116049988 [KRT1], 116050253 [KRT1], 116050306 [KRT1], 116067747 [KRT1], si:dkey-222f2.1, 116040792 [KRT2], 116044447 [KRT2], 116062094 [KRT2], 116067755 [KRT2], 116067763 [KRT2], 116067771 [KRT2], 116067778 [KRT2], 116045960 [VIM], 116051342 [VIM], 116053734 [VIM])
jupa/116052928 [JUP] -| ctnnb1/116066918 [CTNNB1]
celsr3/celsr2/celsr1a --- the complex of celsr3/celsr2/celsr1a + 116053352 [VANGL]
fat3a group (fat3a, fat1a, fat2, 116037068 [FAT1_3]) --- rerea/rereb; abi2b group (abi2b, nckap1l, nckap1, cyfip2, cyfip1, brk1, wasf1, 116046595 [ABI2]); evla group (evla, evlb, enah, vaspb, 116063152 [VASP])
116053352 [VANGL] -> prickle2b group (prickle2b, prickle1a, prickle1b, prickle3, 116062166 [PRICKLE])
wnt5b/wnt5a/wnt11 -> the complex of celsr3/celsr2/celsr1a + fzd9b group
the complex of celsr3/celsr2/celsr1a + fzd9b group -> the complex of 116037244 [DVL]/116043528 [DVL]/116052955 [DVL] + ankrd6b/ankrd6a
the complex of 116037244 [DVL]/116043528 [DVL]/116052955 [DVL] + ankrd6b/ankrd6a -> daam2/daam1a/116066060 [DAAM]
the complex of 116037244 [DVL]/116043528 [DVL]/116052955 [DVL] + ankrd6b/ankrd6a -> rac2 group (indirect effect)
daam2/daam1a/116066060 [DAAM] -+- rhoab group
rhoab group -> mapk8b group (mapk8b, mapk8a, mapk10, mapk9) (indirect effect)
rac2 group -> mapk8b group (indirect effect)

Genes:
wnt3a (116045976): wingless-type MMTV integration site family, member 3 [K00312]
wnt3 (116061533): wingless-type MMTV integration site family, member 3 [K00312]
wnt4b (116049716): wingless-type MMTV integration site family, member 4 [K00408]
wnt4 (116055531): wingless-type MMTV integration site family, member 4 [K00408]
wnt5b (116060059): wingless-type MMTV integration site family, member 5 [K00444]
wnt5a (116062147): wingless-type MMTV integration site family, member 5 [K00444]
wnt6b (116037787): wingless-type MMTV integration site family, member 6 [K00445]
wnt7bb (116038697): wingless-type MMTV integration site family, member 7 [K00572]
wnt7ba (116039768): wingless-type MMTV integration site family, member 7 [K00572]
wnt7aa (116050244): wingless-type MMTV integration site family, member 7 [K00572]
wnt7ab (116062196): wingless-type MMTV integration site family, member 7 [K00572]
116052078: protein Wnt-8a-like [K00714]
wnt9a (116045975): wingless-type MMTV integration site family, member 9 [K01064]
wnt9b (116059692): wingless-type MMTV integration site family, member 9 [K01064]
wnt10a (116037785): wingless-type MMTV integration site family, member 10 [K01357]
wnt10b (116038800): wingless-type MMTV integration site family, member 10 [K01357]
wnt11 (116058263): wingless-type MMTV integration site family, member 11 [K01384]
wnt16 (116058458): wingless-type MMTV integration site family, member 16 [K01558]
apc (116065918): adenomatous polyposis coli protein isoform X1 [K02085]
apc2 (116066740): adenomatous polyposis coli protein 2 [K02085]
ctnnb1 (116035276): catenin beta-1 isoform X1 [K02105]
116066918: catenin beta 1 [K02105]
116042628: axin 1 [K02157]
axin1 (116059510): axin 1 [K02157]
fzd2 (116059659): frizzled-2 [K02235]
fzd3a (116046970): frizzled-3a isoform X2 [K02329]
fzd3b (116060586): frizzled-3b isoform X1 [K02329]
116037244: segment polarity protein dishevelled homolog DVL-3-like [K02353]
116043528: segment polarity protein dishevelled homolog DVL-1 isoform X1 [K02353]
116052955: segment polarity protein dishevelled homolog DVL-3 [K02353]
fzd4 (116048246): frizzled-4 [K02354]
fzd5 (116035970): frizzled-5 [K02375]
116044925: frizzled-8-like [K02375]
fzd8a (116053648): frizzled-8a [K02375]
116066527: frizzled-6 [K02376]
116037739: frizzled-7-like [K02432]
116055645: frizzled-7-B-like [K02432]
fzd1 (116066640): frizzled-1 [K02432]
nfkb1 (116058049): nuclear factor NF-kappa-B p105 subunit [K02580]
tcf7 (116055911): transcription factor 7 isoform X1 [K02620]
118493643: transcription factor 7-like [K02620]
116038742: GTPase HRas [K02833]
fzd9b (116045595): frizzled-9b [K02842]
fzd10 (116050555): frizzled-10 [K02842]
lrp6 (116034684): low density lipoprotein receptor-related protein 5/6 [K03068]
lrp5 (116040145): low density lipoprotein receptor-related protein 5/6 [K03068]
gsk3ba (116046905): glycogen synthase kinase-3 beta isoform X1 [K03083; EC 2.7.11.26]
wnt1 (116038815): wingless-type MMTV integration site family, member 1 [K03209]
egfra (116046206): epidermal growth factor receptor [K04361; EC 2.7.10.1]
116056499: melanoma receptor tyrosine-protein kinase-like [K04361; EC 2.7.10.1]
116041780: fibroblast growth factor receptor 1-A-like [K04362; EC 2.7.10.1]
fgfr1a (116050569): fibroblast growth factor receptor 1-A isoform X1 [K04362; EC 2.7.10.1]
116050702: fibroblast growth factor receptor 1-like [K04362; EC 2.7.10.1]
pdgfra (116058814): platelet-derived growth factor receptor alpha [K04363; EC 2.7.10.1]
raf1a (116062082): raf-1 proto-oncogene, serine/threonine kinase a isoform X1 [K04366; EC 2.7.11.1]
map2k1 (116038429): dual specificity mitogen-activated protein kinase kinase 1 [K04368; EC 2.7.12.2]
map2k2b (116037337): dual specificity mitogen-activated protein kinase kinase 2b [K04369; EC 2.7.12.2]
map2k2a (116063461): dual specificity mitogen-activated protein kinase kinase 2a [K04369; EC 2.7.12.2]
mapk1 (116054032): mitogen-activated protein kinase 1 [K04371; EC 2.7.11.24]
mapk3 (116065226): mitogen-activated protein kinase 3 [K04371; EC 2.7.11.24]
116039597: axin-2-like isoform X1 [K04385]
axin2 (116059569): axin-2 isoform X1 [K04385]
116044236: ras-related C3 botulinum toxin substrate 1 [K04392]
116059713: ras-related C3 botulinum toxin substrate 1-like [K04392]
116043633: cell division control protein 42 homolog isoform X1 [K04393]
116046410: cell division control protein 42 homolog [K04393]
cdc42l (116049717): cell division cycle 42, like [K04393]
cdc42 (116055515): cell division control protein 42 homolog isoform X1 [K04393]
stk3 (116047412): serine/threonine-protein kinase 3 isoform X1 [K04412]
taok3b (116035131): serine/threonine-protein kinase TAO3 [K04429; EC 2.7.11.1]
116036953: serine/threonine-protein kinase TAO1-like [K04429; EC 2.7.11.1]
taok1a (116041113): serine/threonine-protein kinase TAO1 isoform X1 [K04429; EC 2.7.11.1]
taok3a (116054082): serine/threonine-protein kinase TAO3 isoform X1 [K04429; EC 2.7.11.1]
taok2a (116060867): serine/threonine-protein kinase TAO2 isoform X1 [K04429; EC 2.7.11.1]
taok2b (116061550): serine/threonine-protein kinase TAO2 isoform X1 [K04429; EC 2.7.11.1]
mapk8b (116048711): mitogen-activated protein kinase 8 isoform X1 [K04440; EC 2.7.11.24]
mapk8a (116053441): mitogen-activated protein kinase 8 isoform X6 [K04440; EC 2.7.11.24]
mapk10 (116063029): mitogen-activated protein kinase 10 isoform X10 [K04440; EC 2.7.11.24]
mapk9 (116064329): mitogen-activated protein kinase 9 [K04440; EC 2.7.11.24]
mapk12a (116038647): mitogen-activated protein kinase 12 [K04441; EC 2.7.11.24]
mapk14a (116040750): mitogen-activated protein kinase 14A isoform X1 [K04441; EC 2.7.11.24]
zgc:171775 (116040793): STKc_p38 domain-containing protein isoform X1 [K04441; EC 2.7.11.24]
mapk13 (116040932): mitogen-activated protein kinase 13 [K04441; EC 2.7.11.24]
mapk11 (116054782): mitogen-activated protein kinase 11 isoform X1 [K04441; EC 2.7.11.24]
116054783: mitogen-activated protein kinase 12-like isoform X1 [K04441; EC 2.7.11.24]
mapk14b (116067450): mitogen-activated protein kinase 14B isoform X1 [K04441; EC 2.7.11.24]
116053123: inhibitor of nuclear factor kappa-B kinase subunit alpha-like isoform X1 [K04467; EC 2.7.11.10]
116060936: inhibitor of nuclear factor kappa-B kinase subunit alpha-like [K04467; EC 2.7.11.10]
116041786: transcription factor 7-like 1-B [K04490]
tcf7l1b (116053887): transcription factor 7-like 1-B isoform X1 [K04490]
tcf7l2 (116061043): transcription factor 7-like 2 isoform X2 [K04491]
lef1 (116034295): lymphoid enhancer-binding factor 1 isoform X1 [K04492]
crebbpa (116042960): CREB-binding protein isoform X1 [K04498; EC 2.3.1.48]
ep300a (116048733): histone acetyltransferase p300 isoform X9 [K04498; EC 2.3.1.48]
crebbpb (116059312): CREB binding protein b isoform X1 [K04498; EC 2.3.1.48]
ep300b (116065293): histone acetyltransferase p300 isoform X1 [K04498; EC 2.3.1.48]
psen1 (116057560): presenilin 1 [K04505; EC 3.4.23.-]
116053352: vang-like protein 2 [K04510]
prickle2b (116035057): prickle [K04511]
prickle1a (116038681): prickle [K04511]
prickle1b (116039772): prickle [K04511]
prickle3 (116043581): prickle [K04511]
116062166: prickle [K04511]
daam2 (116065737): disheveled-associated activator of morphogenesis 2 isoform X1 [K04512]
daam1a (116065806): disheveled-associated activator of morphogenesis 1 [K04512]
116066060: disheveled-associated activator of morphogenesis 1-like isoform X1 [K04512]
116038421: rho-related GTP-binding protein RhoA-D [K04513]
rhoab (116040854): rho-related GTP-binding protein RhoA-B [K04513]
116041618: rho-related GTP-binding protein RhoA-B [K04513]
rhoca (116051439): ras homolog family member Ca isoform X1 [K04513]
rhoaa (116058705): rho-related GTP-binding protein RhoA-A [K04513]
rock1 (116046203): rho-associated protein kinase 1 isoform X1 [K04514; EC 2.7.11.39]
psen2 (116048132): presenilin 2 [K04522; EC 3.4.23.-]
celsr1a (116039825): cadherin EGF LAG seven-pass G-type receptor 1 isoform X1 [K04600]
celsr2 (116041535): cadherin EGF LAG seven-pass G-type receptor 2 isoform X2 [K04601]
celsr3 (116040819): cadherin EGF LAG seven-pass G-type receptor 3 isoform X1 [K04602]
116041969: NF-kappa-B inhibitor alpha-like [K04734]
nfkbiab (116065706): nuclear factor of kappa light polypeptide gene enhancer in B-cells inhibitor, alpha b isoform X1 [K04734]
rela (116036053): transcription factor p65 isoform X1 [K04735]
116055048: voltage-gated sodium channel type V alpha [K04838]
116047164: voltage-gated sodium channel type I beta [K04845]
116047165: voltage-gated sodium channel type I beta [K04845]
si:ch211-225p5.8 (116060204): voltage-gated sodium channel type I beta [K04845]
scn1ba (116060243): voltage-gated sodium channel type I beta [K04845]
scn2b (116045541): voltage-gated sodium channel type II beta [K04846]
scn3b (116047968): voltage-gated sodium channel type III beta [K04847]
116045540: voltage-gated sodium channel type IV beta [K04848]
scn4bb (116065044): voltage-gated sodium channel type IV beta [K04848]
erbb2 (116061112): receptor tyrosine-protein kinase erbB-2 isoform X1 [K05083; EC 2.7.10.1]
igf1ra (116045678): insulin-like growth factor 1a receptor isoform X1 [K05087; EC 2.7.10.1]
116057296: insulin-like growth factor 1 receptor isoform X1 [K05087; EC 2.7.10.1]
116062368: platelet-derived growth factor receptor beta-like [K05089; EC 2.7.10.1]
pdgfrb (116064307): platelet-derived growth factor receptor beta [K05089; EC 2.7.10.1]
flt4 (116064227): vascular endothelial growth factor receptor 3 isoform X1 [K05097; EC 2.7.10.1]
kdr (116058785): vascular endothelial growth factor receptor 2 isoform X1 [K05098; EC 2.7.10.1]
met (116036253): hepatocyte growth factor receptor isoform X1 [K05099; EC 2.7.10.1]
ryk (116058747): tyrosine-protein kinase RYK isoform X1 [K05128; EC 2.7.10.1]
116036608: gamma-aminobutyric acid receptor subunit alpha [K05175]
gabra4 (116036611): gamma-aminobutyric acid receptor subunit alpha [K05175]
116044434: gamma-aminobutyric acid receptor subunit alpha [K05175]
gabra1 (116052770): gamma-aminobutyric acid receptor subunit alpha [K05175]
gabra6b (116052771): gamma-aminobutyric acid receptor subunit alpha [K05175]
gabra5 (116057019): gamma-aminobutyric acid receptor subunit alpha [K05175]
gabra3 (116058232): gamma-aminobutyric acid receptor subunit alpha [K05175]
gabra6a (116064410): gamma-aminobutyric acid receptor subunit alpha [K05175]
gabra2a (116065797): gamma-aminobutyric acid receptor subunit alpha [K05175]
116044433: gamma-aminobutyric acid receptor subunit beta [K05181]
116052760: gamma-aminobutyric acid receptor subunit beta [K05181]
gabrb3 (116057018): gamma-aminobutyric acid receptor subunit beta [K05181]
gabrb2a (116064407): gamma-aminobutyric acid receptor subunit beta [K05181]
gabrb1 (116065749): gamma-aminobutyric acid receptor subunit beta [K05181]
gabrd (116040685): gamma-aminobutyric acid receptor subunit delta [K05184]
116044684: gamma-aminobutyric acid receptor subunit gamma [K05186]
gabrg2 (116052754): gamma-aminobutyric acid receptor subunit gamma [K05186]
116057023: gamma-aminobutyric acid receptor subunit gamma [K05186]
gabrg1 (116065781): gamma-aminobutyric acid receptor subunit gamma [K05186]
gabrzb (116039432): gamma-aminobutyric acid receptor subunit pi [K05189]
gabrr2a (116065813): gamma-aminobutyric acid receptor subunit rho-2a [K05190]
gabrb4 (116058213): gamma-aminobutyric acid receptor subunit theta [K05192]
rerea (116041058): arginine-glutamic acid dipeptide repeats protein isoform X3 [K05628]
rereb (116041544): arginine-glutamic acid dipeptide repeats protein isoform X3 [K05628]
116041154: cadherin-23-like [K05689]
116047882: B-cadherin-like isoform X1 [K05689]
116047883: B-cadherin-like [K05689]
ctnnd1 (116039563): catenin delta-1 isoform X2 [K05690]
116052424: catenin delta-1 isoform X3 [K05690]
ctnna2 (116052230): catenin alpha-2 isoform X1 [K05691]
ctnna1 (116064496): catenin alpha-1 [K05691]
actb1 (116042675): actin, cytoplasmic 1 [K05692]
116056614: actin, non-muscle 6.2 [K05692]
actb2 (116065273): actin, cytoplasmic 2 [K05692]
actn4 (116053189): alpha-actinin-4 isoform X3 [K05699]
actn1 (116057405): alpha-actinin-1 isoform X1 [K05699]
116052919: vinculin-like isoform X1 [K05700]
116061149: vinculin isoform X1 [K05700]
tjp1a (116034026): tight junction protein ZO-1 isoform X13 [K05701]
tjp1b (116038332): tight junction protein ZO-1 isoform X1 [K05701]
116057291: afadin isoform X1 [K05702]
afdna (116066295): afadin isoform X10 [K05702]
ptk2aa (116047383): protein tyrosine kinase 2aa isoform X1 [K05725; EC 2.7.10.2]
116049241: focal adhesion kinase 1-like isoform X2 [K05725; EC 2.7.10.2]
vav2 (116034778): guanine nucleotide exchange factor VAV2 isoform X1 [K05730]
arhgap35a (116047734): glucocorticoid receptor DNA-binding factor 1 [K05732]
arhgap35b (116064724): glucocorticoid receptor DNA-binding factor 1 [K05732]
enah (116065554): enabled [K05746]
cyfip2 (116052052): cytoplasmic FMR1-interacting protein 2 isoform X1 [K05749]
cyfip1 (116057008): cytoplasmic FMR1-interacting protein 1 homolog [K05749]
nckap1l (116051376): nck-associated protein 1-like [K05750]
nckap1 (116061611): nck-associated protein 1 isoform X3 [K05750]
116046595: abl interactor 2 [K05751]
abi2b (116066756): abl interactor 2 [K05751]
brk1 (116051244): probable protein BRICK1 [K05752]
wasf1 (116066137): wiskott-Aldrich syndrome protein family member 1 isoform X1 [K05753]
116043988: actin related protein 2/3 complex, subunit 5 [K05754]
arpc5b (116060354): actin-related protein 2/3 complex subunit 5b [K05754]
116035524: actin related protein 2/3 complex, subunit 4 [K05755]
arpc4 (116041524): actin-related protein 2/3 complex subunit 4 [K05755]
arpc3 (116035011): actin-related protein 2/3 complex subunit 3 [K05756]
arpc1a (116042845): actin-related protein 2/3 complex subunit 1A [K05757]
arpc1b (116042922): actin-related protein 2/3 complex subunit 1B [K05757]
zgc:86896 (116045089): actin-related protein 2/3 complex subunit 1A-A [K05757]
arpc2 (116044451): actin-related protein 2/3 complex subunit 2 [K05758]
116044716: protein-tyrosine kinase 2-beta-like isoform X1 [K05871; EC 2.7.10.2]
ptk2bb (116066076): protein tyrosine kinase 2 beta, b [K05871; EC 2.7.10.2]
pals1a (116065765): MAGUK p55 subfamily member 5 [K06091]
pals1b (116066429): MAGUK p55 subfamily member 5 [K06091]
116039889: multiple PDZ domain protein [K06095]
si:dkey-92j12.5 (116040528): multiple PDZ domain protein [K06095]
amotl2b (116046109): angiomotin like [K06104]
amotl2a (116058844): angiomotin like [K06104]
psenen (116049347): presenilin enhancer 2 [K06170]
ncstn (116048827): nicastrin [K06171]
aph1b (116067253): gamma-secretase subunit APH-1 [K06172]
116036060: serine/threonine-protein phosphatase PP1 catalytic subunit [K06269; EC 3.1.3.16]
ppp1cc (116051660): serine/threonine-protein phosphatase PP1 catalytic subunit [K06269; EC 3.1.3.16]
116057556: serine/threonine-protein phosphatase PP1 catalytic subunit [K06269; EC 3.1.3.16]
ppp1cab (116061060): serine/threonine-protein phosphatase PP1 catalytic subunit [K06269; EC 3.1.3.16]
ppp1caa (116063908): serine/threonine-protein phosphatase PP1 catalytic subunit [K06269; EC 3.1.3.16]
116066279: serine/threonine-protein phosphatase PP1 catalytic subunit [K06269; EC 3.1.3.16]
vaspb (116043851): vasodilator-stimulated phosphoprotein isoform X2 [K06274]
116063152: vasodilator-stimulated phosphoprotein-like isoform X2 [K06274]
cdh5 (116061709): cadherin-5 [K06533]
ywhae1 (116038923): tyrosine 3-monooxygenase/tryptophan 5-monooxygenase activation protein, epsilon polypeptide 1 isoform X1 [K06630]
116056030: 14-3-3 protein epsilon isoform X1 [K06630]
mob1a (116056583): MOB kinase activator 1 [K06685]
116062891: MOB kinase activator 1 [K06685]
116038274: disintegrin and metalloproteinase domain-containing protein 10 [K06704; EC 3.4.24.81]
si:ch1073-396h14.1 (116055227): disintegrin and metalloproteinase domain-containing protein 10 [K06704; EC 3.4.24.81]
adam10a (116060685): disintegrin and metalloproteinase domain-containing protein 10 [K06704; EC 3.4.24.81]
cdh2 (116046052): cadherin-2 [K06736]
116058778: cadherin-2-like [K06736]
cdh4 (116035588): cadherin 4, type 1, R-cadherin [K06797]
116061976: cadherin 4, type 1, R-cadherin [K06797]
116062286: cadherin 7, type 2 [K06799]
cdh10a (116040052): cadherin 10, type 2, T2-cadherin [K06802]
cdh11 (116061775): cadherin 11, type 2, OB-cadherin [K06803]
116040056: cadherin 18, type 2 [K06805]
116040054: cadherin 20, type 2 [K06807]
cdh13 (116053817): cadherin-13 isoform X1 [K06808]
cdh15 (116067750): cadherin 15, M-cadherin [K06809]
cdh16 (116067789): cadherin 16, KSP-cadherin [K06810]
cdh17 (116049487): cadherin 17, LI cadherin [K06811]
116051403: cadherin 22 [K06812]
cdh23 (116039417): cadherin 23 [K06813]
ikbkb (116054000): inhibitor of nuclear factor kappa-B kinase subunit beta [K07209; EC 2.7.11.10]
ikbkg (116040658): NF-kappa-B essential modulator isoform X1 [K07210]
gja1b (116040298): gap junction alpha-1 protein [K07372]
116065101: gap junction alpha-1 protein-like [K07372]
116046050: desmoglein-2-like isoform X1 [K07597]
dsg2.1 (116058883): desmoglein-2.1 [K07597]
dsc2l (116046053): desmocollin 2 [K07601]
si:ch211-243g18.2 (116035146): keratin, type I cytoskeletal 18 isoform X1 [K07604]
116039638: keratin, type I cytoskeletal 13-like [K07604]
krt18a.1 (116040718): keratin, type I cytoskeletal 18 isoform X1 [K07604]
116040720: keratin, type I cytoskeletal 18-like isoform X1 [K07604]
116042621: keratin, type I cytoskeletal 19-like isoform X1 [K07604]
116042622: keratin, type I cytoskeletal 13-like [K07604]
116042623: keratin, type I cytoskeletal 13-like [K07604]
116042624: keratin, type I cytoskeletal 13-like [K07604]
116042625: keratin, type I cytoskeletal 13-like [K07604]
krt94 (116042760): keratin 94 isoform X1 [K07604]
116044449: keratin, type I cytoskeletal 18-like isoform X1 [K07604]
116049981: keratin, type I cytoskeletal 13-like [K07604]
116049982: keratin, type I cytoskeletal 13-like [K07604]
116049983: keratin, type I cytoskeletal 13-like isoform X1 [K07604]
116049985: keratin, type I cytoskeletal 13-like isoform X1 [K07604]
116049986: keratin, type I cytoskeletal 13-like [K07604]
116049988: keratin, type I cytoskeletal 13-like [K07604]
116050253: keratin, type I cytoskeletal 13-like isoform X2 [K07604]
116050306: keratin, type I cytoskeletal 50 kDa-like [K07604]
krt1-c5 (116054328): keratin, type 1, gene c5 isoform X1 [K07604]
116067747: keratin, type I cytoskeletal 18-like [K07604]
si:dkey-222f2.1 (116034530): keratin, type II cytoskeletal 8 isoform X1 [K07605]
krt8 (116040749): keratin, type II cytoskeletal 8 [K07605]
116040792: intermediate filament protein ON3-like isoform X1 [K07605]
116044447: keratin, type II cytoskeletal 8-like isoform X1 [K07605]
116062094: keratin, type II cytoskeletal 8-like [K07605]
116067755: keratin, type II cytoskeletal 8-like [K07605]
116067763: keratin, type II cytoskeletal 8-like [K07605]
116067771: keratin, type II cytoskeletal 8-like [K07605]
116067778: keratin, type II cytoskeletal 8-like [K07605]
116045960: vimentin A2 [K07606]
116051342: desmin-like [K07606]
vimr2 (116052517): peripherin [K07606]
116053734: vimentin-like [K07606]
desmb (116044412): desmin [K07610]
desma (116049956): desmin [K07610]
kras (116062325): GTPase KRas [K07827]
zgc:55558 (116065199): GTPase KRas [K07827]
rras (116045055): ras-related protein R-Ras [K07830]
rras2 (116067766): ras-related protein R-Ras2 [K07830]
mrasa (116037769): Ras-related protein M-Ras [K07831]
rac2 (116042633): ras-related C3 botulinum toxin substrate 2 isoform X1 [K07860]
rac3b (116067499): ras-related C3 botulinum toxin substrate 3b isoform X1 [K07861]
lats2 (116060989): serine/threonine-protein kinase LATS2 [K08791; EC 2.7.11.1]
lats1 (116066334): serine/threonine-protein kinase LATS1 isoform X1 [K08791; EC 2.7.11.1]
csnk1a1 (116042170): casein kinase I isoform X1 [K08957; EC 2.7.11.1]
116038760: transcriptional enhancer factor TEF-3 isoform X3 [K09448]
116048684: transcriptional enhancer factor TEF-1-like [K09448]
116051459: transcriptional enhancer factor TEF-5-like isoform X1 [K09448]
tead3a (116058541): transcriptional enhancer factor TEF-5 isoform X1 [K09448]
tead1b (116067728): transcriptional enhancer factor TEF-1 isoform X1 [K09448]
jupa (116043069): junction plakoglobin a isoform X1 [K10056]
116052928: junction plakoglobin-like [K10056]
myo1hb (116035132): unconventional myosin-Ih isoform X1 [K10356]
myo1b (116037779): unconventional myosin-Ib isoform X1 [K10356]
116038869: unconventional myosin-Ic isoform X1 [K10356]
myo1g (116047192): unconventional myosin-Ig isoform X1 [K10356]
myo1f (116056282): unconventional myosin-If isoform X2 [K10356]
myo1ha (116056553): unconventional myosin-Ih [K10356]
myo1eb (116058021): myosin IEb [K10356]
myo1d (116060969): unconventional myosin-Id [K10356]
myo1ca (116064725): unconventional myosin-Ic isoform X4 [K10356]
myo1ea (116067679): unconventional myosin-Ie isoform X1 [K10356]
myo7aa (116053117): myosin VIIa [K10359]
myo7ab (116056008): myosin VIIa [K10359]
116035717: formin 1 [K10367]
fmn1 (116066145): formin 1 [K10367]
116046044: desmoplakin isoform X1 [K10381]
pkp1b (116051574): plakophilin 1 [K10387]
pkp1a (116058539): plakophilin 1 [K10387]
pkp2 (116060169): plakophilin 2 [K12642]
erbin (116062821): erbb2-interacting protein [K12796]
116061327: protein phosphatase 1 regulatory subunit 1B [K15494]
ppp1r1b (116064021): protein phosphatase 1 regulatory subunit 1B [K15494]
116035636: 14-3-3 protein beta/alpha-1 [K16197]
ywhaz (116047402): 14-3-3 protein zeta/delta [K16197]
ywhaba (116047774): 14-3-3 protein beta/alpha-A [K16197]
116062211: 14-3-3 protein beta/alpha-1-like [K16197]
116066583: 14-3-3 protein zeta-like [K16197]
ywhag2 (116048478): 14-3-3 protein gamma-B isoform X1 [K16198]
ywhag1 (116058316): 14-3-3 protein gamma-1 [K16198]
116052474: protocadherin alpha-C2-like isoform X1 [K16493]
116064783: protocadherin alpha-C2-like [K16493]
pcdh7a (116040476): protocadherin delta 1 [K16498]
pcdh7b (116043284): protocadherin delta 1 [K16498]
pcdh11 (116052554): protocadherin delta 1 [K16498]
116054717: protocadherin delta 1 [K16498]
pcdh20 (116054794): protocadherin delta 1 [K16498]
116062401: protocadherin delta 1 [K16498]
pcdh20l (116064491): protocadherin delta 1 [K16498]
pcdh1a (116064912): protocadherin delta 1 [K16498]
pcdh18b (116042183): protocadherin 12/17/18, delta 2 [K16499]
pcdh10a (116045745): protocadherin 12/17/18, delta 2 [K16499]
pcdh18a (116045762): protocadherin 12/17/18, delta 2 [K16499]
pcdh8.2 (116047618): protocadherin 12/17/18, delta 2 [K16499]
pcdh8.1 (116047624): protocadherin 12/17/18, delta 2 [K16499]
116047631: protocadherin 12/17/18, delta 2 [K16499]
pcdh19 (116052514): protocadherin 12/17/18, delta 2 [K16499, K28837]
si:ch73-233f7.1 (116052611): protocadherin 12/17/18, delta 2 [K16499]
pcdh17 (116054598): protocadherin 12/17/18, delta 2 [K16499]
116055094: protocadherin 12/17/18, delta 2 [K16499]
pcdh12 (116062402): protocadherin 12/17/18, delta 2 [K16499]
pcdh10b (116064429): protocadherin 12/17/18, delta 2 [K16499]
116064991: protocadherin 12/17/18, delta 2 [K16499]
116037068: protocadherin Fat 3 isoform X1 [K16506]
fat3a (116048434): protocadherin Fat 3a isoform X1 [K16506]
fat1a (116051749): protocadherin Fat 1a isoform X1 [K16506]
fat2 (116062438): protocadherin Fat 2 isoform X1 [K16506]
116037556: Wilms tumor protein 1-interacting protein homolog [K16682]
ajuba (116043339): LIM domain-containing protein ajuba [K16682]
limd1a (116049258): LIM domain-containing protein 1 [K16682]
nf2b (116037053): merlin [K16684]
nf2a (116054174): merlin [K16684]
wwc1 (116055884): protein KIBRA [K16685]
sav1 (116057423): scaffold protein salvador [K16686]
yap1 (116048415): transcriptional coactivator YAP1 [K16687]
116064884: transcriptional coactivator YAP1 [K16687]
zgc:101810 (116053379): actin-related protein 2 [K17260]
116059209: actin-related protein 2-B [K17260]
116061799: actin-related protein 2-A [K17260]
rock2a (116065683): rho-associated protein kinase 2 isoform X1 [K17388; EC 2.7.11.39]
116066412: rho-associated protein kinase 2-like isoform X1 [K17388; EC 2.7.11.39]
116035670: actin-related protein 3-like [K18584]
116044500: actin-related protein 3 [K18584]
116057840: actin-related protein 3B-like isoform X1 [K18584]
shoc2 (116042889): leucine-rich repeat protein SHOC2 [K19613]
ankrd6b (116037471): ankyrin repeat domain-containing protein 6b isoform X1 [K21435]
ankrd6a (116065809): ankyrin repeat domain-containing protein 6 isoform X1 [K21435]
ush1c (116038575): harmonin [K21877]
ush1ga (116059720): Usher syndrome type-1G protein [K21878]
116061199: Usher syndrome type-1G protein [K21878]
tmc2a (116034787): transmembrane channel-like protein 2-A [K21988]
tmc8 (116042594): transmembrane channel-like protein 7 [K21988]
tmc6b (116042605): transmembrane channel-like protein 6b [K21988]
tmc5 (116042615): transmembrane channel-like protein 5 isoform X1 [K21988]
tmc4 (116049621): transmembrane channel-like protein 7 [K21988]
116050770: transmembrane channel-like protein 3 isoform X1 [K21988]
116054113: transmembrane channel-like protein 1 [K21988]
tmc1 (116054114): transmembrane channel-like protein 1 [K21988]
tmc2b (116054410): transmembrane channel-like protein 2-B [K21988]
tmc6a (116059693): transmembrane channel-like protein 6 isoform X1 [K21988]
116061977: cadherin 26 [K22658]
cdh26.1 (116061978): cadherin 26 [K22658]
lima1a (116059457): LIM domain and actin-binding protein 1 [K23026]
116066149: LIM domain and actin-binding protein 1 [K23026]
evla (116035888): Ena/VASP-like protein [K23487]
evlb (116057932): Ena/VASP-like protein [K23487]
ctnnd2b (116041934): catenin delta-2 [K23491]
ctnnd2a (116051088): catenin delta-2 [K23491]
cib2 (116038441): calcium and integrin-binding protein 2 [K23837]
116062660: calcium and integrin-binding protein 2 [K23837]
116038659: LHFPL tetraspan subfamily member 3 protein-like [K23893]
lhfpl5b (116040796): LHFPL tetraspan subfamily member 5b [K23893]
lhfpl4a (116041018): LHFPL tetraspan subfamily member 4 protein [K23893]
lhfpl4b (116045504): LHFPL tetraspan subfamily member 3 protein [K23893]
116048390: LHFPL tetraspan subfamily member 6 protein [K23893]
116054220: LHFPL tetraspan subfamily member 2a protein-like [K23893]
lhfpl3 (116060093): LHFPL tetraspan subfamily member 3 protein [K23893]
lhfpl2a (116062811): LHFPL tetraspan subfamily member 2a protein [K23893]
lhfpl5a (116067515): LHFPL tetraspan subfamily member 5 protein [K23893]
tmie (116045965): transmembrane inner ear expressed protein [K23907]
pkp3a (116038493): plakophilin 3 [K28841]
116067386: plakophilin 3 [K28841]
